Clusters of the STRING functional association network
Organism: Capsella rubella
Each line gives the genes, then the name.

R0EXN3_9BRAS, R0FAD4_9BRAS, R0G6U4_9BRAS, R0GB69_9BRAS, R0GGK1_9BRAS, R0GMR1_9BRAS, R0GR36_9BRAS, R0GTJ7_9BRAS, R0GW95_9BRAS, R0H8C9_9BRAS, R0HFM5_9BRAS, R0I2Z6_9BRAS, R0IME6_9BRAS -> CRAL-TRIO lipid binding domain
R0EXN3_9BRAS, R0G6U4_9BRAS, R0GB69_9BRAS, R0GMR1_9BRAS, R0GR36_9BRAS, R0GW95_9BRAS, R0HFM5_9BRAS, R0I2Z6_9BRAS -> CRAL-TRIO lipid binding domain
R0G2L8_9BRAS, R0G7V5_9BRAS, R0GL15_9BRAS, R0GP07_9BRAS, R0ICH0_9BRAS -> Mixed, incl. SLC35B1-4/HUT1, and Protein localization to Golgi apparatus
R0FXB5_9BRAS, R0G561_9BRAS, R0GG74_9BRAS, R0GSL1_9BRAS, R0GYA7_9BRAS -> Mixed, incl. Uncharacterized protein At4g06598-like, and HI0933-like protein
R0F2N1_9BRAS, R0F6K9_9BRAS, R0FCX3_9BRAS, R0FVF5_9BRAS, R0FVR8_9BRAS, R0G3X9_9BRAS, R0GE09_9BRAS, R0GIY9_9BRAS, R0GMV9_9BRAS, R0GPH9_9BRAS, R0GQZ7_9BRAS, R0GWV3_9BRAS, R0H8H6_9BRAS, R0HDY5_9BRAS, R0HFM3_9BRAS, R0HT61_9BRAS, R0HT87_9BRAS, R0IHE9_9BRAS, R0IJ91_9BRAS -> Mixed, incl. Sphingoid catabolic process, and Actinin-type actin-binding domain, conserved site
R0F6K9_9BRAS, R0FCX3_9BRAS, R0FVR8_9BRAS, R0GE09_9BRAS, R0GMV9_9BRAS, R0GPH9_9BRAS, R0GQZ7_9BRAS, R0H8H6_9BRAS, R0HDY5_9BRAS, R0HFM3_9BRAS, R0HT61_9BRAS, R0IHE9_9BRAS -> Mixed, incl. Actinin-type actin-binding domain, conserved site, and Cellular response to freezing
R0F6K9_9BRAS, R0GPH9_9BRAS, R0H8H6_9BRAS, R0HT61_9BRAS, R0IHE9_9BRAS -> Mixed, incl. Phenylacetic acid degradation-related domain, and Actinin-type actin-binding domain, conserved site
R0FCX3_9BRAS, R0FVR8_9BRAS, R0GE09_9BRAS, R0GMV9_9BRAS, R0GQZ7_9BRAS -> Mixed, incl. Actinin-type actin-binding domain, conserved site, and Protein CHUP1-like
R0FGM7_9BRAS, R0GDU2_9BRAS, R0GM23_9BRAS, R0HL53_9BRAS, R0HM86_9BRAS, R0IBF5_9BRAS -> Peptidyl-tRNA hydrolase, and DEAD-box helicase, OB fold
R0FVF5_9BRAS, R0G3X9_9BRAS, R0GIY9_9BRAS, R0GWV3_9BRAS, R0HT87_9BRAS -> Mixed, incl. Sphingoid catabolic process, and 4-alpha-glucanotransferase activity
R0ESR3_9BRAS, R0EVC2_9BRAS, R0EVI1_9BRAS, R0EY90_9BRAS, R0F2X3_9BRAS, R0FCC2_9BRAS, R0FF20_9BRAS, R0FI52_9BRAS, R0FID6_9BRAS, R0FJ20_9BRAS, R0FKT1_9BRAS, R0FM19_9BRAS, R0FNI4_9BRAS, R0FQ01_9BRAS, R0FR23_9BRAS, R0GAC8_9BRAS, R0GAX7_9BRAS, R0GH28_9BRAS, R0GIA6_9BRAS, R0GII0_9BRAS, R0GKX0_9BRAS, R0GNI9_9BRAS, R0GSL9_9BRAS, R0GSV4_9BRAS, R0GVF6_9BRAS, R0GW85_9BRAS, R0GXK7_9BRAS, R0GZM1_9BRAS, R0H0Q0_9BRAS, R0H1D1_9BRAS, R0H1M8_9BRAS, R0H374_9BRAS, R0H3W7_9BRAS, R0H535_9BRAS, R0H8L3_9BRAS, R0H960_9BRAS, R0HE93_9BRAS, R0HHS9_9BRAS, R0HR33_9BRAS, R0HUM9_9BRAS, R0HUZ7_9BRAS, R0HV69_9BRAS, R0I194_9BRAS, R0I1L4_9BRAS, R0I587_9BRAS, R0I7G7_9BRAS, R0ICQ1_9BRAS, R0ID03_9BRAS, R0IDH2_9BRAS -> Mostly uncharacterized, incl. Domain of unknown function DUF3444, and QUIRKY-like, third C2 domain
R0ESR3_9BRAS, R0EVC2_9BRAS, R0EVI1_9BRAS, R0F2X3_9BRAS, R0FI52_9BRAS, R0FID6_9BRAS, R0FJ20_9BRAS, R0FKT1_9BRAS, R0FM19_9BRAS, R0FNI4_9BRAS, R0FQ01_9BRAS, R0FR23_9BRAS, R0GAC8_9BRAS, R0GAX7_9BRAS, R0GIA6_9BRAS, R0GII0_9BRAS, R0GKX0_9BRAS, R0GSL9_9BRAS, R0GSV4_9BRAS, R0GVF6_9BRAS, R0GW85_9BRAS, R0H0Q0_9BRAS, R0H1D1_9BRAS, R0H3W7_9BRAS, R0H535_9BRAS, R0H960_9BRAS, R0HE93_9BRAS, R0HHS9_9BRAS, R0HR33_9BRAS, R0HV69_9BRAS, R0I194_9BRAS, R0I1L4_9BRAS, R0I587_9BRAS, R0I7G7_9BRAS, R0ICQ1_9BRAS, R0ID03_9BRAS, R0IDH2_9BRAS -> Mixed, incl. Domain of unknown function DUF3444, and QUIRKY-like, third C2 domain
R0ESR3_9BRAS, R0EVC2_9BRAS, R0EVI1_9BRAS, R0F2X3_9BRAS, R0FI52_9BRAS, R0FJ20_9BRAS, R0FKT1_9BRAS, R0FM19_9BRAS, R0FNI4_9BRAS, R0FQ01_9BRAS, R0FR23_9BRAS, R0GAX7_9BRAS, R0GII0_9BRAS, R0GKX0_9BRAS, R0GSL9_9BRAS, R0GSV4_9BRAS, R0GW85_9BRAS, R0H0Q0_9BRAS, R0H1D1_9BRAS, R0H3W7_9BRAS, R0H535_9BRAS, R0H960_9BRAS, R0HR33_9BRAS, R0HV69_9BRAS, R0I587_9BRAS, R0IDH2_9BRAS -> Mixed, incl. Domain of unknown function DUF3444, and QUIRKY-like, third C2 domain
R0ESR3_9BRAS, R0F2X3_9BRAS, R0FI52_9BRAS, R0FJ20_9BRAS, R0FKT1_9BRAS, R0FM19_9BRAS, R0FNI4_9BRAS, R0FQ01_9BRAS, R0FR23_9BRAS, R0GKX0_9BRAS, R0GSL9_9BRAS, R0H0Q0_9BRAS, R0H3W7_9BRAS, R0HV69_9BRAS, R0I587_9BRAS, R0IDH2_9BRAS -> Mixed, incl. TLC domain-containing protein At5g14285-like, and Domain of unknown function DUF3444
R0ESR3_9BRAS, R0FJ20_9BRAS, R0FKT1_9BRAS, R0FM19_9BRAS, R0FNI4_9BRAS, R0FQ01_9BRAS, R0GKX0_9BRAS, R0GSL9_9BRAS, R0H0Q0_9BRAS, R0HV69_9BRAS, R0IDH2_9BRAS -> Mostly uncharacterized, incl. TLC domain-containing protein At5g14285-like, and LIM-domain binding protein
R0ESR3_9BRAS, R0FKT1_9BRAS, R0FNI4_9BRAS, R0FQ01_9BRAS, R0GSL9_9BRAS -> Mixed, incl. TLC domain-containing protein At5g14285-like, and Domain of unknown function DUF3444
R0F2X3_9BRAS, R0FI52_9BRAS, R0FR23_9BRAS, R0H3W7_9BRAS, R0I587_9BRAS -> Mixed, incl. Pleckstrin homology domain, and TLC domain-containing protein At5g14285-like
R0EVC2_9BRAS, R0GAX7_9BRAS, R0GII0_9BRAS, R0H535_9BRAS, R0H960_9BRAS -> Mixed, incl. Ataxin2-like, and Domain of unknown function DUF3444
R0FID6_9BRAS, R0GAC8_9BRAS, R0HHS9_9BRAS, R0I194_9BRAS, R0I1L4_9BRAS, R0I7G7_9BRAS, R0ID03_9BRAS -> Mixed, incl. Protein of unknown function DUF1442, and Protein NDR1-like
R0EY90_9BRAS, R0FCC2_9BRAS, R0FF20_9BRAS, R0GH28_9BRAS, R0GNI9_9BRAS, R0GXK7_9BRAS, R0GZM1_9BRAS, R0H1M8_9BRAS, R0H374_9BRAS, R0H8L3_9BRAS, R0HUM9_9BRAS, R0HUZ7_9BRAS -> Mostly uncharacterized, incl. BTB/POZ domain-containing adapter for CUL3-mediated RhoA degradation protein 1/2/3, and Protein of unknown function DUF1442
R0FCC2_9BRAS, R0GH28_9BRAS, R0GNI9_9BRAS, R0H1M8_9BRAS, R0H374_9BRAS, R0HUZ7_9BRAS -> Mixed, incl. Protein of unknown function (DUF 659), and Domain of unknown function DUF4283
R0EY90_9BRAS, R0GXK7_9BRAS, R0GZM1_9BRAS, R0H8L3_9BRAS, R0HUM9_9BRAS -> Mixed, incl. BTB/POZ domain-containing adapter for CUL3-mediated RhoA degradation protein 1/2/3, and Protein of unknown function DUF1442
R0EUH1_9BRAS, R0EYJ4_9BRAS, R0EZ75_9BRAS, R0FMQ8_9BRAS, R0G0M4_9BRAS, R0GBN1_9BRAS, R0GUV5_9BRAS, R0HC77_9BRAS, R0HQQ6_9BRAS, R0HY14_9BRAS, R0I1Y5_9BRAS, R0IEC3_9BRAS, R0IGH5_9BRAS -> Mixed, incl. Nucleoside transporter, and Tetratricopeptide repeat
R0EUH1_9BRAS, R0EYJ4_9BRAS, R0EZ75_9BRAS, R0FMQ8_9BRAS, R0HY14_9BRAS -> Mixed, incl. WPP domain-containing protein 1/2/3, and RPM1-interacting protein 4/NOI4
R0G0M4_9BRAS, R0HC77_9BRAS, R0I1Y5_9BRAS, R0IEC3_9BRAS, R0IGH5_9BRAS -> Tetratricopeptide repeat, and Small auxin-up RNA
R0ETE3_9BRAS, R0EW49_9BRAS, R0FBX9_9BRAS, R0FCB2_9BRAS, R0FL00_9BRAS, R0FX08_9BRAS, R0G0R9_9BRAS, R0G820_9BRAS, R0GAI2_9BRAS, R0GCS2_9BRAS, R0GIQ8_9BRAS, R0GJ62_9BRAS, R0GKE0_9BRAS, R0GNK9_9BRAS, R0GPD1_9BRAS, R0GPZ7_9BRAS, R0GW79_9BRAS, R0GW96_9BRAS, R0GWC0_9BRAS, R0GZ60_9BRAS, R0H518_9BRAS, R0HVJ2_9BRAS, R0HW62_9BRAS, R0IDB2_9BRAS, R0IFA3_9BRAS, R0IFL5_9BRAS, R0ISR9_9BRAS -> Mixed, incl. mRNA 3-UTR binding, and Chloroplast mRNA modification
R0GUX8_9BRAS, R0H572_9BRAS, R0H674_9BRAS, R0H9P0_9BRAS, R0HCT2_9BRAS, R0I0B2_9BRAS, R0I615_9BRAS -> Mixed, incl. QUIRKY-like, third C2 domain, and At5g01610-like superfamily
R0FBP7_9BRAS, R0G0H3_9BRAS, R0GF79_9BRAS, R0GFX2_9BRAS, R0GPW5_9BRAS, R0HD67_9BRAS, R0HJ95_9BRAS, R0HND2_9BRAS, R0IAF0_9BRAS, R0IM54_9BRAS -> Mixed, incl. NFD6/NOXY2-like, and QUIRKY-like, third C2 domain
R0FBP7_9BRAS, R0GF79_9BRAS, R0GFX2_9BRAS, R0HD67_9BRAS, R0IM54_9BRAS -> Mixed, incl. NFD6/NOXY2-like, and DYW domain
R0ETE3_9BRAS, R0EW49_9BRAS, R0FBX9_9BRAS, R0FCB2_9BRAS, R0FL00_9BRAS, R0FX08_9BRAS, R0G0R9_9BRAS, R0G820_9BRAS, R0GAI2_9BRAS, R0GCS2_9BRAS, R0GIQ8_9BRAS, R0GJ62_9BRAS, R0GNK9_9BRAS, R0GPZ7_9BRAS, R0GW79_9BRAS, R0GW96_9BRAS, R0GZ60_9BRAS, R0H518_9BRAS, R0HVJ2_9BRAS, R0HW62_9BRAS, R0IFA3_9BRAS, R0IFL5_9BRAS -> Mixed, incl. mRNA 3-UTR binding, and Chloroplast mRNA modification
R0FL96_9BRAS, R0FUK4_9BRAS, R0G921_9BRAS, R0GQZ4_9BRAS, R0HSL8_9BRAS, R0I8B9_9BRAS, R0IC46_9BRAS -> Mixed, incl. WPP domain-associated protein, and WPP domain-containing protein 1/2/3
R0EW49_9BRAS, R0FBX9_9BRAS, R0FCB2_9BRAS, R0FL00_9BRAS, R0FX08_9BRAS, R0G0R9_9BRAS, R0GIQ8_9BRAS, R0GJ62_9BRAS, R0GPZ7_9BRAS, R0GW96_9BRAS, R0GZ60_9BRAS, R0H518_9BRAS, R0IFA3_9BRAS, R0IFL5_9BRAS -> Mixed, incl. mRNA 3-UTR binding, and Chloroplast mRNA modification
R0FDB3_9BRAS, R0FDB7_9BRAS, R0FNK1_9BRAS, R0FPB7_9BRAS, R0G6E8_9BRAS, R0GBQ5_9BRAS, R0GI43_9BRAS, R0GIR6_9BRAS, R0GKK6_9BRAS, R0GLJ1_9BRAS, R0H7V2_9BRAS, R0HJZ2_9BRAS, R0HMF2_9BRAS, R0HTU8_9BRAS, R0HUR4_9BRAS, R0I6U2_9BRAS, R0I9H9_9BRAS -> Mixed, incl. FYVE zinc finger, and Protein LAZY1
R0FDB3_9BRAS, R0FPB7_9BRAS, R0G6E8_9BRAS, R0GBQ5_9BRAS, R0GKK6_9BRAS, R0HJZ2_9BRAS, R0HTU8_9BRAS, R0HUR4_9BRAS, R0I6U2_9BRAS, R0I9H9_9BRAS -> FYVE zinc finger
R0FDB3_9BRAS, R0GKK6_9BRAS, R0HTU8_9BRAS, R0HUR4_9BRAS, R0I6U2_9BRAS -> FYVE zinc finger
R0EW49_9BRAS, R0FBX9_9BRAS, R0FX08_9BRAS, R0G0R9_9BRAS, R0GPZ7_9BRAS, R0GZ60_9BRAS, R0H518_9BRAS, R0IFL5_9BRAS -> mRNA 3-UTR binding, and RNA recognition motif domain, eukaryote
R0FDB7_9BRAS, R0FNK1_9BRAS, R0GI43_9BRAS, R0GIR6_9BRAS, R0H7V2_9BRAS, R0HMF2_9BRAS -> Mixed, incl. Protein LAZY1, and LAZY family
R0GFL0_9BRAS, R0GYZ3_9BRAS, R0H5C0_9BRAS, R0HCK8_9BRAS, R0HJD4_9BRAS, R0IP47_9BRAS -> Mixed, incl. LETM1/MDM38-like, and TLC domain-containing protein At5g14285-like
R0ETR2_9BRAS, R0EV01_9BRAS, R0EWJ0_9BRAS, R0EZH3_9BRAS, R0F1Q9_9BRAS, R0FBU9_9BRAS, R0FCL1_9BRAS, R0FDR2_9BRAS, R0FR95_9BRAS, R0FTP5_9BRAS, R0G035_9BRAS, R0G057_9BRAS, R0G3K2_9BRAS, R0G9B2_9BRAS, R0GC23_9BRAS, R0GD24_9BRAS, R0GG80_9BRAS, R0GGK8_9BRAS, R0GH23_9BRAS, R0GI89_9BRAS, R0GJA1_9BRAS, R0GPG8_9BRAS, R0GR45_9BRAS, R0GS05_9BRAS, R0GUZ1_9BRAS, R0GXJ0_9BRAS, R0H1Z6_9BRAS, R0H3D8_9BRAS, R0H3V7_9BRAS, R0HBB0_9BRAS, R0HHE7_9BRAS, R0HIQ4_9BRAS, R0HIV3_9BRAS, R0HJR2_9BRAS, R0HK35_9BRAS, R0HQS5_9BRAS, R0HRM0_9BRAS, R0HSE9_9BRAS, R0HSG2_9BRAS, R0HSI1_9BRAS, R0HSV9_9BRAS, R0HW07_9BRAS, R0HW75_9BRAS, R0HXK5_9BRAS, R0HXQ0_9BRAS, R0HYB3_9BRAS, R0I003_9BRAS, R0I0W5_9BRAS, R0I2G0_9BRAS, R0I372_9BRAS, R0I3B7_9BRAS, R0I635_9BRAS, R0IBG6_9BRAS, R0IH94_9BRAS, R0INV1_9BRAS -> Mixed, incl. Plant mutator transposase zinc finger, and hAT-like transposase, RNase-H fold
R0ETR2_9BRAS, R0EV01_9BRAS, R0F1Q9_9BRAS, R0FBU9_9BRAS, R0FCL1_9BRAS, R0FDR2_9BRAS, R0FTP5_9BRAS, R0G035_9BRAS, R0G057_9BRAS, R0G3K2_9BRAS, R0G9B2_9BRAS, R0GC23_9BRAS, R0GD24_9BRAS, R0GG80_9BRAS, R0GGK8_9BRAS, R0GH23_9BRAS, R0GI89_9BRAS, R0GJA1_9BRAS, R0GS05_9BRAS, R0GUZ1_9BRAS, R0GXJ0_9BRAS, R0H1Z6_9BRAS, R0H3D8_9BRAS, R0H3V7_9BRAS, R0HBB0_9BRAS, R0HHE7_9BRAS, R0HIV3_9BRAS, R0HJR2_9BRAS, R0HK35_9BRAS, R0HRM0_9BRAS, R0HSE9_9BRAS, R0HSG2_9BRAS, R0HSI1_9BRAS, R0HW07_9BRAS, R0HXK5_9BRAS, R0HXQ0_9BRAS, R0HYB3_9BRAS, R0I003_9BRAS, R0I0W5_9BRAS, R0I2G0_9BRAS, R0I372_9BRAS, R0I3B7_9BRAS, R0I635_9BRAS, R0IBG6_9BRAS, R0IH94_9BRAS, R0INV1_9BRAS -> Mixed, incl. Zinc finger, PMZ-type, and hAT-like transposase, RNase-H fold
